Pantothenate and CoA biosynthesis - Oxalobacter formigenes
KEGG pathway ofo00770
Organism: Oxalobacter formigenes (Prokaryotes > Bacteria > Betaproteobacteria > Oxalobacter)
The steps and any description are KEGG's general ones. This genome's genes are matched to them by orthology.
Class: Metabolism > Metabolism of cofactors and vitamins

[Pantothenate biosynthesis, valine/L-aspartate => pantothenate (module M00119, complete in this genome)]
Step 1: L-Valine <=> 3-Methyl-2-oxobutanoic acid. L-Valine + 2-Oxoglutarate <=> 3-Methyl-2-oxobutanoic acid + L-Glutamate (R01214, EC 2.6.1.42). Catalysed by branched-chain amino acid aminotransferase: ilvE (BRW83_0931).
Step 2: 3-Methyl-2-oxobutanoic acid => 2-Dehydropantoate. 5,10-Methylenetetrahydrofolate + 3-Methyl-2-oxobutanoic acid + H2O <=> Tetrahydrofolate + 2-Dehydropantoate (R01226, EC 2.1.2.11). Catalysed by 3-methyl-2-oxobutanoate hydroxymethyltransferase: panB (BRW83_0579).
Step 3: 2-Dehydropantoate <=> (R)-Pantoate. (R)-Pantoate + NADP+ <=> 2-Dehydropantoate + NADPH + H+ (R02472, EC 1.1.1.169). Catalysed by 2-dehydropantoate 2-reductase: panE_1 (BRW83_0219), panE_2 (BRW83_0559), BRW83_2110.
Step 4: New starting compound: L-Aspartate => beta-Alanine. L-Aspartate <=> beta-Alanine + CO2 (R00489, EC 4.1.1.11). Catalysed by aspartate 1-decarboxylase: panD (BRW83_0551).
Step 5: (R)-Pantoate + beta-Alanine => Pantothenate. ATP + (R)-Pantoate + beta-Alanine <=> AMP + Diphosphate + Pantothenate (R02473, EC 6.3.2.1). Catalysed by pantoate--beta-alanine ligase: panC (BRW83_0852).

[Coenzyme A biosynthesis, pantothenate => CoA (module M00120, complete in this genome)]
Step 1: Pantothenate => D-4'-Phosphopantothenate. ATP + Pantothenate <=> ADP + D-4'-Phosphopantothenate (R03018, EC 2.7.1.33). Catalysed by type III pantothenate kinase: coaX (BRW83_0254).
Step 2: D-4'-Phosphopantothenate => (R)-4'-Phosphopantothenoyl-L-cysteine. CTP + D-4'-Phosphopantothenate + L-Cysteine <=> CMP + Diphosphate + (R)-4'-Phosphopantothenoyl-L-cysteine (R04231, EC 6.3.2.5). Catalysed by phosphopantothenoylcysteine decarboxylase / phosphopantothenate---cysteine ligase: coaBC (BRW83_2243).
Step 3: (R)-4'-Phosphopantothenoyl-L-cysteine => Pantetheine 4'-phosphate. (R)-4'-Phosphopantothenoyl-L-cysteine <=> Pantetheine 4'-phosphate + CO2 (R03269, EC 4.1.1.36). Catalysed by phosphopantothenoylcysteine decarboxylase / phosphopantothenate---cysteine ligase: coaBC.
Step 4: Pantetheine 4'-phosphate <=> Dephospho-CoA. ATP + Pantetheine 4'-phosphate <=> Diphosphate + Dephospho-CoA (R03035, EC 2.7.7.3). Catalysed by pantetheine-phosphate adenylyltransferase: coaD (BRW83_0005).
Step 5: Dephospho-CoA => CoA. ATP + Dephospho-CoA <=> ADP + CoA (R00130, EC 2.7.1.24). Catalysed by dephospho-CoA kinase: coaE (BRW83_0298).

[Further reactions]
- 3-Aminopropanal => beta-Alanine. 3-Aminopropanal + NAD+ + H2O <=> beta-Alanine + NADH + H+ (R00904, EC 1.2.1.3). Catalysed by aldehyde dehydrogenase (NAD+): betB (BRW83_2234).
- CoA + Apo-[acyl-carrier protein] => Acyl-carrier protein + Adenosine 3',5'-bisphosphate. CoA + Apo-[acyl-carrier protein] <=> Adenosine 3',5'-bisphosphate + Acyl-carrier protein (R01625, EC 2.7.8.7). Catalysed by holo-[acyl-carrier protein] synthase: acpS (BRW83_0782).
- Pyruvate => (S)-2-Acetolactate. (S)-2-Acetolactate + CO2 <=> 2 Pyruvate (R00226, EC 2.2.1.6). Catalysed by acetolactate synthase I/II/III large subunit: ilvI (BRW83_2266); acetolactate synthase I/III small subunit: ilvH (BRW83_2267).
- (S)-2-Acetolactate => (R)-2,3-Dihydroxy-3-methylbutanoate. (R)-2,3-Dihydroxy-3-methylbutanoate + NADP+ <=> (S)-2-Acetolactate + NADPH + H+ (R04439, EC 1.1.1.86). Catalysed by ketol-acid reductoisomerase: ilvC (BRW83_2268).
- (R)-2,3-Dihydroxy-3-methylbutanoate => 3-Methyl-2-oxobutanoic acid. (R)-2,3-Dihydroxy-3-methylbutanoate <=> 3-Methyl-2-oxobutanoic acid + H2O (R04441, EC 4.2.1.9). Catalysed by dihydroxy-acid dehydratase: ilvD (BRW83_0033).
- 5,6-Dihydrouracil <=> Uracil. 5,6-Dihydrouracil + NAD+ <=> Uracil + NADH + H+ (R00977, EC 1.3.1.1). Catalysed by dihydropyrimidine dehydrogenase (NAD+) subunit PreT: preT (BRW83_1759); dihydropyrimidine dehydrogenase (NAD+) subunit PreA: preA (BRW83_1760).
- Pantetheine => Pantetheine 4'-phosphate. ATP + Pantetheine <=> ADP + Pantetheine 4'-phosphate (R02971, EC 2.7.1.33). Catalysed by type III pantothenate kinase: coaX.
- N-((R)-Pantothenoyl)-L-cysteine => (R)-4'-Phosphopantothenoyl-L-cysteine. ATP + N-((R)-Pantothenoyl)-L-cysteine <=> ADP + (R)-4'-Phosphopantothenoyl-L-cysteine (R04391, EC 2.7.1.33). Catalysed by type III pantothenate kinase: coaX.

[Modules complete in this genome]
- Valine/isoleucine biosynthesis, pyruvate => valine / 2-oxobutanoate => isoleucine (M00019)
- Pantothenate biosynthesis, valine/L-aspartate => pantothenate (M00119)
- Coenzyme A biosynthesis, pantothenate => CoA (M00120)
